# Hedgehog signaling pathway - fly - Bombus bifarius (two-form bumblebee)
KEGG pathway bbif04341
Organism: Bombus bifarius (two-form bumblebee) (Eukaryotes > Animals > Insects > Hymenoptera)
The steps and any description are KEGG's general ones. This genome's genes are matched to them by orthology.
Class: Environmental Information Processing > Signal transduction

Interactions and regulation (reference wiring, genes placed by orthology):
* ptc inhibits smo.
* hh binds 117213424 [BOI].
* hh activates ptc by binding.
* 117213424 [BOI] binds ptc.
* Su(fu) binds ci.
* Pka-C1/117210935 [PKA] activates ci by phosphorylation.
* CkIalpha/gish/117204493 [CSNK1E] activates ci by phosphorylation.
* 117207988 [GSK3B] activates ci by phosphorylation.
* Smurf activates ptc.
* fu inhibits Su(fu).
* fu activates ci by phosphorylation.
* Su(fu) inhibits ci.
* Gprk2 activates smo by phosphorylation.
* Pka-C1/117210935 [PKA] activates smo by phosphorylation.
* CkIalpha/gish/117204493 [CSNK1E] activates smo by phosphorylation.
* The complex of slmb + Cul1 + SkpA + Roc1a ubiquitinates ci.
* ci represses expression of rdx/117210270 [SPOP], ptc and 117211978 [BMP4].
* The complex of Cul3 + rdx/117210270 [SPOP] ubiquitinates ci.
* ci induces expression of rdx/117210270 [SPOP], ptc and 117211978 [BMP4].

Genes:
* 117207988: protein kinase shaggy-like isoform X1 [K03083; EC 2.7.11.26]
* SkpA (117212199): S-phase kinase-associated protein 1 [K03094]
* Cul1 (117209279): cullin-1 [K03347]
* slmb (117209405): beta-TrCP isoform X1 [K03362]
* Roc1a (117206781): RING-box protein 1A isoform X1 [K03868; EC 2.3.2.32]
* Cul3 (117213975): cullin-3 [K03869]
* Pka-C1 (117208338): cAMP-dependent protein kinase catalytic subunit 1 [K04345; EC 2.7.11.11]
* 117210935: cAMP-dependent protein kinase catalytic subunit 1-like [K04345; EC 2.7.11.11]
* 117211978: protein decapentaplegic-like [K04662]
* Smurf (117211752): E3 ubiquitin-protein ligase SMURF1 isoform X1 [K04678; EC 2.3.2.26]
* hh (117205703): hedgehog [K06224]
* ptc (117212842): patched 1 [K06225]
* smo (117209215): smoothened [K06226]
* fu (117216303): serine/threonine-protein kinase fused [K06228; EC 2.7.11.1]
* Su(fu) (117205794): suppressor of fused [K06229]
* Gprk2 (117208080): G protein-coupled receptor kinase 2 isoform X1 [K08291; EC 2.7.11.16]
* CkIalpha (117209877): casein kinase I [K08957; EC 2.7.11.1]
* gish (117206675): casein kinase I isoform X1 [K08958; EC 2.7.11.1]
* 117204493: casein kinase I-like isoform X1 [K08960; EC 2.7.11.1]
* rdx (117205706): protein roadkill isoform X1 [K10523]
* 117210270: uncharacterized protein LOC117210270 isoform X1 [K10523]
* ci (117210750): transcriptional activator cubitus interruptus [K16799]
* 117213424: brother of ihog [K20245]
* rasp (117205267): protein-cysteine N-palmitoyltransferase HHAT [K24678; EC 2.3.1.-]
* 117211274: protein dispatched 1 [K24680]
